Ascorbate and aldarate metabolism - Sulfuricurvum kujiense
KEGG pathway sku00053
Organism: Sulfuricurvum kujiense (Prokaryotes > Bacteria > Campylobacterota > Sulfuricurvum)
The steps and any description are KEGG's general ones. This genome's genes are matched to them by orthology.
Only part of this genome's gene assignments is listed here.
Class: Metabolism > Carbohydrate metabolism

[UDP-GlcA/GalA biosynthesis, UDP-Glc => UDP-GlcA => UDP-GalA (module M00999, complete in this genome)]
1) UDP-glucose => UDP-glucuronate. UDP-glucose + H2O + 2 NAD+ <=> UDP-glucuronate + 2 NADH + 2 H+ (R00286, EC 1.1.1.22). Catalysed by UDPglucose 6-dehydrogenase: Sulku_2135.
2) UDP-glucuronate <=> UDP-D-galacturonate (R01385, EC 5.1.3.6). Catalysed by UDP-glucuronate 4-epimerase: Sulku_2408.

[Further reactions]
* 5-Dehydro-4-deoxy-D-glucarate <=> 2-Hydroxy-3-oxopropanoate + Pyruvate. 5-Dehydro-4-deoxy-D-glucarate <=> Pyruvate + 2-Hydroxy-3-oxopropanoate (R02754, EC 4.1.2.20). Catalysed by 2-dehydro-3-deoxyglucarate aldolase: Sulku_2392.
* 2-Hydroxy-3-oxopropanoate + Pyruvate <=> 2-Dehydro-3-deoxy-D-glucarate (R03277, EC 4.1.2.20). Catalysed by 2-dehydro-3-deoxyglucarate aldolase: Sulku_2392.

[Modules complete in this genome]
* UDP-GlcA/GalA biosynthesis, UDP-Glc => UDP-GlcA => UDP-GalA (M00999)
